A KEGG organism pathway
Organism: Sphingobium xenophagum (Prokaryotes > Bacteria > Alphaproteobacteria > Sphingobium)
Derived from the reference map by orthology, which does not show that the pathway is active here.

[Reactions]
* L-Aspartate => 4-Phospho-L-aspartate. ATP + L-Aspartate <=> ADP + 4-Phospho-L-aspartate (R00480, EC 2.7.2.4). Catalysed by aspartate kinase: CJD35_02190, CJD35_04520.
* Sulfate => Adenylyl sulfate. ATP + Sulfate <=> Diphosphate + Adenylyl sulfate (R00529, EC 2.7.7.4). Catalysed by bifunctional enzyme CysN/CysC: CJD35_08955; sulfate adenylyltransferase subunit 2: CJD35_08950.
* Pyruvate + L-Aspartate 4-semialdehyde => (2S,4S)-4-Hydroxy-2,3,4,5-tetrahydrodipicolinate. L-Aspartate 4-semialdehyde + Pyruvate <=> (2S,4S)-4-Hydroxy-2,3,4,5-tetrahydrodipicolinate + H2O (R10147, EC 4.3.3.7). Catalysed by 4-hydroxy-tetrahydrodipicolinate synthase: CJD35_02880.
* (2S,4S)-4-Hydroxy-2,3,4,5-tetrahydrodipicolinate => 2,3,4,5-Tetrahydrodipicolinate. 2,3,4,5-Tetrahydrodipicolinate + NAD+ + H2O <=> (2S,4S)-4-Hydroxy-2,3,4,5-tetrahydrodipicolinate + NADH + H+ (R04198, EC 1.17.1.8). Catalysed by 4-hydroxy-tetrahydrodipicolinate reductase: CJD35_00540.
* (2S,4S)-4-Hydroxy-2,3,4,5-tetrahydrodipicolinate => 2,3,4,5-Tetrahydrodipicolinate. 2,3,4,5-Tetrahydrodipicolinate + NADP+ + H2O <=> (2S,4S)-4-Hydroxy-2,3,4,5-tetrahydrodipicolinate + NADPH + H+ (R04199, EC 1.17.1.8). Catalysed by 4-hydroxy-tetrahydrodipicolinate reductase: CJD35_00540.

[Other genes on the map]
* CJD35_13050: aspartate-semialdehyde dehydrogenase [K00133; EC 1.2.1.11]

The pathway described above: Monobactam biosynthesis - Sphingobium xenophagum
KEGG pathway shyd00261
Class: Metabolism > Biosynthesis of other secondary metabolites
